Tricarboxylic acid cycle in Deinococcus radiophilus

Class: Carbohydrate metabolism. Proteins placed by automatic annotation (unreviewed entries).

Sub-pathway: isocitrate from oxaloacetate
Step 1 of 2: citrate synthase (unknown stereospecificity) (EC 2.3.3.16); citrate (Si)-synthase (EC 2.3.3.1). Genes: EJ104_12430 (A0A431VN53)
  oxaloacetate + acetyl-CoA + H2O = citrate + CoA + H(+) [RHEA:16845]
Step 2 of 2: aconitate hydratase (EC 4.2.1.3); 2-methylisocitrate dehydratase (EC 4.2.1.99). Genes: acnA (EJ104_00440, A0A431W5L9)
  citrate = D-threo-isocitrate [RHEA:10336]
  (2S,3R)-3-hydroxybutane-1,2,3-tricarboxylate = 2-methyl-cis-aconitate + H2O [RHEA:17941]

Sub-pathway: succinate from succinyl-CoA (ligase route)
Step 1 of 1: succinate--CoA ligase (ADP-forming) (EC 6.2.1.5); succinate--CoA ligase (GDP-forming) (EC 6.2.1.4). Genes: sucD (EJ104_05060, A0A3S0INY2), sucC (EJ104_05065, A0A431VYK8)
  succinate + ATP + CoA = succinyl-CoA + ADP + phosphate [RHEA:17661]
  GTP + succinate + CoA = succinyl-CoA + GDP + phosphate [RHEA:22120]

Sub-pathway: fumarate from succinate (eukaryal route)
Step 1 of 1: succinate dehydrogenase (EC 1.3.5.1). Genes: EJ104_05195 (A0A431VYK2)
  a quinone + succinate = fumarate + a quinol [RHEA:40523]

Sub-pathway: (S)-malate from fumarate
Step 1 of 1: fumarate hydratase (EC 4.2.1.2). Genes: fumC (EJ104_02295, A0A3S0KFP3)
  (S)-malate = fumarate + H2O [RHEA:12460]

Not placed at a step:
Other members. Genes: sdhD (EJ104_05200, A0A3S0JSY8)
